# Mitophagy - animal - Oncorhynchus keta (chum salmon)
KEGG pathway oke04137
Organism: Oncorhynchus keta (chum salmon) (Eukaryotes > Animals > Fishes > other Teleostei)
The steps and any description are KEGG's general ones. This genome's genes are matched to them by orthology.
Class: Cellular Processes > Transport and catabolism

[Interactions and regulation (reference wiring, genes placed by orthology)]
  amfra/118360839 [AMFR]/118394198 [AMFR] activates the complex of 118394511 [RP-L40e]/118369818 [RP-S27Ae]/118399391 [RP-S27Ae] + mfn1a group (mfn1a, mfn2, rhot1a, rhot2, fkbp16, 118380977 [RHOT1], 118359227 [FKBP8], 118389857 [FKBP8], 118396747 [FKBP8]) by ubiquitination.
  118365578 [SMURF] group (118365578 [SMURF], 118365719 [SMURF], 118384193 [SMURF], 118389207 [SMURF], 127927951 [SMURF]) activates the complex of 118394511 [RP-L40e]/118369818 [RP-S27Ae]/118399391 [RP-S27Ae] + mfn1a group by ubiquitination.
  traf2b group (traf2b, 118379005 [TRAF2], 118385316 [TRAF2], 118385484 [TRAF2], 118393434 [TRAF2]) activates the complex of 118394511 [RP-L40e]/118369818 [RP-S27Ae]/118399391 [RP-S27Ae] + mfn1a group by ubiquitination.
  marchf5l group (marchf5l, marchf5, 118369537 [MARCH5], 118387414 [MARCH5]) activates the complex of 118394511 [RP-L40e]/118369818 [RP-S27Ae]/118399391 [RP-S27Ae] + mfn1a group by ubiquitination.
  The complex of 118360761 [PINK1] + tomm40l/si:dkey-71l1.1/118379132 [TOM40] + tomm7 activates siah1/118401297 [SIAH1], arih1 and becn1.
  The complex of 118360761 [PINK1] + tomm40l/si:dkey-71l1.1/118379132 [TOM40] + tomm7 activates prkn by phosphorylation.
  arih1 activates the complex of 118394511 [RP-L40e]/118369818 [RP-S27Ae]/118399391 [RP-S27Ae] + mfn1a group by ubiquitination.
  siah1/118401297 [SIAH1] activates the complex of 118394511 [RP-L40e]/118369818 [RP-S27Ae]/118399391 [RP-S27Ae] + mfn1a group by ubiquitination.
  prkn activates the complex of 118394511 [RP-L40e]/118369818 [RP-S27Ae]/118399391 [RP-S27Ae] + mfn1a group by ubiquitination.
  prkn inhibits mfn2.
  mfn2 binds opa1/118372741 [OPA1].
  118360761 [PINK1] activates 118359536 [BCL2L1] group (118359536 [BCL2L1], 118361049 [BCL2L1], 118388372 [BCL2L1], 118400104 [BCL2L1]) by phosphorylation.
  118359536 [BCL2L1] group inhibits 118358458 [PGAM5]/118387711 [PGAM5]/118393373 [PGAM5].
  118360127 [HUWE1]/118360667 [HUWE1] activates the complex of 118394511 [RP-L40e]/118369818 [RP-S27Ae]/118399391 [RP-S27Ae] + mfn1a group by ubiquitination.
  mul1 group (mul1, mul3, mul2, 118359992 [MUL1], 118373384 [MUL1]) activates the complex of 118394511 [RP-L40e]/118369818 [RP-S27Ae]/118399391 [RP-S27Ae] + mfn1a group by ubiquitination.
  127921842 [TBK1]/127927215 [TBK1] activates sqstm1/118379271 [SQSTM1] and optn/118366279 [OPTN] by phosphorylation.
  sqstm1/118379271 [SQSTM1] binds map1lc3a group (map1lc3a, map1lc3cl, map1lc3b, 127927362 [GABARAP], 118364714 [MAP1LC], 118389575 [MAP1LC], 118401365 [MAP1LC]).
  optn/118366279 [OPTN] binds map1lc3a group.
  usp8 activates prkn.
  118366100 [USP15] inhibits mfn1a group.
  mfn1a group binds sqstm1/118379271 [SQSTM1] and optn/118366279 [OPTN].
  118358414 [USP30] inhibits mfn1a group.
  kras group (kras, mrasa, rras2, rras, 118370933 [HRAS], 118395741 [HRAS], zgc:55558, 118401106 [KRAS], 118366973 [MRAS], 118370204 [MRAS], 118358954 [RRAS2], 118362605 [RRAS2]) indirectly activates hif1aa group (hif1aa, 118362580 [HIF1A], 118373712 [HIF1A], 118384252 [HIF1A], 118397298 [HIF1A]).
  mapk9 group (mapk9, 118357754 [JNK], 118367713 [JNK], 118369466 [JNK], 118373295 [JNK], 118375883 [JNK], 118387819 [JNK], 118402372 [JNK]) activates jun group (jun, june, 118375408 [JUN], 118387243 [JUN], 118391906 [JUN], 118394851 [JUN]) by phosphorylation.
  atf4a/118365155 [ATF4]/118384372 [ATF4] induces expression of prkn.
  bcl2l13/118401051 [BCL2L13] binds map1lc3a group.
  fkbp16 group (fkbp16, 118359227 [FKBP8], 118389857 [FKBP8], 118396747 [FKBP8]) binds map1lc3a group.
  mul1 group binds map1lc3a group.
  118372205 [SAM50]/118396406 [SAM50] binds map1lc3a group.
  phb2b/phb2a/118358899 [PHB2] binds map1lc3a group.
  118386221 [NLRX1] binds map1lc3a group.
  118368063 [FOXO3] group (118368063 [FOXO3], 118380144 [FOXO3], 118398367 [FOXO3], 127913642 [FOXO3]) activates cited2/118386912 [CITED2].
  118358351 [RABGEF1] activates 118364387 [RAB5A] group (118364387 [RAB5A], 118367439 [RAB5A], 118372221 [RAB5A], 118366954 [RAB5B], 118386365 [RAB5B], 118400392 [RAB5B], 118364587 [RAB5C], 118365265 [RAB5C], 118372173 [RAB5C]).
  118402934 [CCZ1] activates rab7a group (rab7a, 118358322 [RAB7A], 118374926 [RAB7A], zgc:100918, 118388412 [RAB7A], 118388589 [RAB7A], 118400317 [RAB7A]).
  prkn indirectly activates mitfa group (mitfa, 118359853 [MITF], 118360878 [MITF], 118400078 [MITF]), tfeb/118377699 [TFEB] and tfe3a group (tfe3a, tfe3b, 118380754 [TFE3], 118388364 [TFE3]).
  118368791 [FIS1] activates si:dkey-238d18.4 group (si:dkey-238d18.4, 118382491 [TBC1D15], 118395938 [TBC1D15], 118400980 [TBC1D15], 118377080 [TBC1D17]).
  si:dkey-238d18.4 group activates rab7a group.

[Genes]
  118370933: GTPase HRas [K02833]
  118395741: GTPase HRas [K02833]
  118394511: ubiquitin-60S ribosomal protein L40-like [K02927]
  118369818: ubiquitin-40S ribosomal protein S27a [K02977]
  118399391: ubiquitin-40S ribosomal protein S27a-like [K02977]
  118375239: casein kinase II subunit alpha-like [K03097; EC 2.7.11.1]
  csnk2a2b (118396584): casein kinase II subunit alpha' isoform X1 [K03097; EC 2.7.11.1]
  zgc:86598 (118397974): STKc_CK2_alpha domain-containing protein [K03097; EC 2.7.11.1]
  118399644: casein kinase II subunit alpha-like [K03097; EC 2.7.11.1]
  118400589: casein kinase II subunit alpha-like [K03097; EC 2.7.11.1]
  118401354: casein kinase II subunit alpha' [K03097; EC 2.7.11.1]
  127918077: casein kinase II subunit alpha'-like [K03097; EC 2.7.11.1]
  127919167: casein kinase II subunit alpha'-like [K03097; EC 2.7.11.1]
  127927547: casein kinase II subunit alpha-like [K03097; EC 2.7.11.1]
  118375632: casein kinase II subunit beta-like [K03115]
  118398303: casein kinase II subunit beta [K03115]
  118399157: casein kinase II subunit beta isoform X1 [K03115]
  127927552: casein kinase II subunit beta-like [K03115]
  118379005: TNF receptor-associated factor 2-like isoform X1 [K03173; EC 2.3.2.27]
  118385316: TNF receptor-associated factor 2-like isoform X1 [K03173; EC 2.3.2.27]
  118385484: TNF receptor-associated factor 2-like [K03173; EC 2.3.2.27]
  traf2b (118387519): TNF receptor-associated factor 2 isoform X1 [K03173; EC 2.3.2.27]
  118393434: TNF receptor-associated factor 2-like isoform X1 [K03173; EC 2.3.2.27]
  118365155: cyclic AMP-dependent transcription factor ATF-4-like [K04374]
  atf4a (118374235): cyclic AMP-dependent transcription factor ATF-4 [K04374]
  118384372: cyclic AMP-dependent transcription factor ATF-4-like isoform X1 [K04374]
  118357754: mitogen-activated protein kinase 8-like isoform X1 [K04440; EC 2.7.11.24]
  118367713: mitogen-activated protein kinase 8 isoform X1 [K04440; EC 2.7.11.24]
  118369466: mitogen-activated protein kinase 8 isoform X1 [K04440; EC 2.7.11.24]
  118373295: mitogen-activated protein kinase 10-like isoform X1 [K04440; EC 2.7.11.24]
  118375883: mitogen-activated protein kinase 9-like isoform X1 [K04440; EC 2.7.11.24]
  mapk9 (118385734): mitogen-activated protein kinase 9 [K04440; EC 2.7.11.24]
  118387819: mitogen-activated protein kinase 10 isoform X1 [K04440; EC 2.7.11.24]
  118402372: mitogen-activated protein kinase 8-like isoform X1 [K04440; EC 2.7.11.24]
  jun (118359083): transcription factor AP-1 isoform X1 [K04448]
  118375408: transcription factor Jun-like [K04448]
  118387243: transcription factor Jun-like [K04448]
  june (118391743): junE proto-oncogene, AP-1 transcription factor subunit [K04448]
  118391906: transcription factor Jun-like [K04448]
  118394851: transcription factor Jun-like [K04448]
  118368687: LOW QUALITY PROTEIN: cellular tumor antigen p53-like [K04451]
  tp53 (118390576): cellular tumor antigen p53 [K04451]
  118391918: cellular tumor antigen p53-like isoform X1 [K04451]
  siah1 (118396646): E3 ubiquitin-protein ligase Siah1 isoform X1 [K04506; EC 2.3.2.27]
  118401297: E3 ubiquitin-protein ligase Siah1-like isoform X1 [K04506; EC 2.3.2.27]
  prkn (118369586): E3 ubiquitin-protein ligase parkin [K04556; EC 2.3.2.31]
  118359536: bcl-2-like protein 1 [K04570]
  118361049: bcl-2-like protein 1 [K04570]
  118388372: bcl-2-like protein 1 [K04570]
  118400104: bcl-2-like protein 1 isoform X1 [K04570]
  118365578: E3 ubiquitin-protein ligase SMURF2 [K04678; EC 2.3.2.26]
  118365719: E3 ubiquitin-protein ligase SMURF2-like isoform X1 [K04678; EC 2.3.2.26]
  118384193: E3 ubiquitin-protein ligase SMURF2-like [K04678; EC 2.3.2.26]
  118389207: E3 ubiquitin-protein ligase SMURF2-like isoform X5 [K04678; EC 2.3.2.26]
  127927951: LOW QUALITY PROTEIN: E3 ubiquitin-protein ligase SMURF1-like [K04678; EC 2.3.2.26]
  sp1 (118374681): transcription factor Sp1 isoform X2 [K04684]
  118368674: transcription factor p65-like isoform X1 [K04735]
  118391902: putative transcription factor p65 homolog isoform X1 [K04735]
  127921842: serine/threonine-protein kinase TBK1-like [K05410; EC 2.7.11.10]
  127927215: serine/threonine-protein kinase TBK1-like [K05410; EC 2.7.11.10]
  118360761: serine/threonine-protein kinase PINK1, mitochondrial-like [K05688; EC 2.7.11.1]
  118360026: proto-oncogene tyrosine-protein kinase Src-like isoform X1 [K05704; EC 2.7.10.2]
  118360730: proto-oncogene tyrosine-protein kinase Src isoform X1 [K05704; EC 2.7.10.2]
  118388924: proto-oncogene tyrosine-protein kinase Src-like isoform X1 [K05704; EC 2.7.10.2]
  118400618: proto-oncogene tyrosine-protein kinase Src-like isoform X1 [K05704; EC 2.7.10.2]
  mfn2 (118361235): mitofusin 2 [K06030; EC 3.6.5.-]
  118372205: sorting and assembly machinery component 50 homolog B [K07277]
  118396406: sorting and assembly machinery component 50 homolog A-like [K07277]
  zgc:55558 (118380185): GTPase KRas [K07827]
  kras (118395795): GTPase KRas isoform X1 [K07827]
  118401106: GTPase KRas isoform X1 [K07827]
  118358954: ras-related protein R-Ras-like isoform X1 [K07830]
  118362605: ras-related protein R-Ras2 [K07830]
  rras2 (118371439): ras-related protein R-Ras2 [K07830]
  rras (118384254): ras-related protein R-Ras [K07830]
  118366973: ras-related protein M-Ras-like [K07831]
  118370204: ras-related protein M-Ras isoform X1 [K07831]
  mrasa (118386376): ras-related protein M-Ras [K07831]
  rhot1a (118376876): mitochondrial Rho GTPase 1-A isoform X1 [K07870; EC 3.6.5.-]
  118380977: mitochondrial Rho GTPase 1-A-like isoform X3 [K07870; EC 3.6.5.-]
  rhot2 (118366056): mitochondrial Rho GTPase 2 [K07871; EC 3.6.5.-]
  118364387: ras-related protein Rab-5A-like [K07887]
  118367439: ras-related protein Rab-5A [K07887]
  118372221: ras-related protein Rab-5A [K07887]
  118366954: ras-related protein Rab-5B [K07888]
  118386365: ras-related protein Rab-5B-like [K07888]
  118400392: ras-related protein Rab-5B-like [K07888]
  118364587: ras-related protein Rab-5C isoform X1 [K07889]
  118365265: ras-related protein Rab-5C-like [K07889]
  118372173: ras-related protein Rab-5C-like [K07889]
  118358322: ras-related protein Rab-7a-like isoform X1 [K07897; EC 3.6.5.2]
  118374926: ras-related protein rab7-like [K07897; EC 3.6.5.2]
  zgc:100918 (118385443): ras-related protein rab7-like [K07897; EC 3.6.5.2]
  118388412: ras-related protein rab7 [K07897; EC 3.6.5.2]
  118388589: ras-related protein rab7-like [K07897; EC 3.6.5.2]
  rab7a (118400150): ras-related protein Rab-7a [K07897; EC 3.6.5.2]
  118400317: ras-related protein rab7-like [K07897; EC 3.6.5.2]
  118362580: hypoxia-inducible factor 1-alpha isoform X1 [K08268]
  hif1aa (118368229): hypoxia inducible factor 1 subunit alpha a isoform X1 [K08268]
  118373712: endothelial PAS domain-containing protein 1-like [K08268]
  118384252: hypoxia-inducible factor 1-alpha-like isoform X1 [K08268]
  118397298: hypoxia-inducible factor 1-alpha-like [K08268]
  becn1 (118364781): beclin [K08334]
  127927362: gamma-aminobutyric acid receptor-associated protein-like 2 [K08341]
  eif2ak3 (118383462): eukaryotic translation initiation factor 2-alpha kinase 3 [K08860; EC 2.7.11.1]
  tfe3a (118360653): transcription factor E3a isoform X1 [K09105]
  118380754: transcription factor E3-like isoform X1 [K09105]
  118388364: transcription factor E3-like isoform X1 [K09105]
  tfe3b (118400098): transcription factor E3b [K09105]
  118368063: forkhead box protein O3 [K09408]
  118380144: forkhead box protein O3-like [K09408]
  118398367: forkhead box protein O3-like [K09408]
  127913642: forkhead box protein O3-like [K09408]
  118359853: microphthalmia-associated transcription factor-like isoform X1 [K09455]
  118360878: microphthalmia-associated transcription factor-like isoform X1 [K09455]
  mitfa (118388341): melanocyte inducing transcription factor a isoform X1 [K09455]
  118400078: microphthalmia-associated transcription factor-like isoform X1 [K09455]
  118359227: peptidyl-prolyl cis-trans isomerase FKBP8-like [K09574; EC 5.2.1.8]
  118389857: peptidyl-prolyl cis-trans isomerase FKBP8-like isoform X1 [K09574; EC 5.2.1.8]
  118396747: peptidyl-prolyl cis-trans isomerase FKBP8-like [K09574; EC 5.2.1.8]
  fkbp16 (118401196): FKBP prolyl isomerase 16 isoform X1 [K09574; EC 5.2.1.8]
  118364714: microtubule-associated proteins 1A/1B light chain 3C-like [K10435]
  map1lc3a (118370042): microtubule-associated proteins 1A/1B light chain 3A [K10435]
  map1lc3cl (118384001): microtubule-associated proteins 1A/1B light chain 3C [K10435]
  118389575: microtubule-associated proteins 1A/1B light chain 3C-like [K10435]
  map1lc3b (118396598): microtubule-associated proteins 1A/1B light chain 3B isoform X1 [K10435]
  118401365: microtubule-associated proteins 1A/1B light chain 3B isoform X1 [K10435]
  118360127: E3 ubiquitin-protein ligase HUWE1-like isoform X1 [K10592; EC 2.3.2.26]
  118360667: E3 ubiquitin-protein ligase HUWE1-like isoform X1 [K10592; EC 2.3.2.26]
  118360839: E3 ubiquitin-protein ligase AMFR-like [K10636; EC 2.3.2.36]
  118394198: E3 ubiquitin-protein ligase AMFR-like [K10636; EC 2.3.2.36]
  amfra (118395917): autocrine motility factor receptor a isoform X1 [K10636; EC 2.3.2.36]
  118369537: E3 ubiquitin-protein ligase MARCHF5-like isoform X2 [K10660; EC 2.3.2.27]
  marchf5l (118385580): E3 ubiquitin-protein ligase MARCHF5 [K10660; EC 2.3.2.27]
  118387414: E3 ubiquitin-protein ligase MARCHF5 isoform X1 [K10660; EC 2.3.2.27]
  marchf5 (118401671): E3 ubiquitin-protein ligase MARCH5 isoform X1 [K10660; EC 2.3.2.27]
  si:dkey-71l1.1 (118379130): mitochondrial import receptor subunit TOM40 [K11518]
  118379132: mitochondrial import receptor subunit TOM40 [K11518]
  tomm40l (118399185): mitochondrial import receptor subunit TOM40 [K11518]
  usp8 (127921370): ubiquitin carboxyl-terminal hydrolase 8 [K11839; EC 3.4.19.12]
  118358414: ubiquitin carboxyl-terminal hydrolase 30-like isoform X2 [K11851; EC 3.4.19.12]
  arih1 (118379688): E3 ubiquitin-protein ligase arih1 [K11968; EC 2.3.2.31]
  118386221: NLR family member X1-like [K12653]
  118377433: transitional endoplasmic reticulum ATPase [K13525]
  zgc:136908 (118382503): transitional endoplasmic reticulum ATPase isoform X1 [K13525]
  118387375: transitional endoplasmic reticulum ATPase-like [K13525]
  118393298: transitional endoplasmic reticulum ATPase-like [K13525]
  sqstm1 (118363578): sequestosome-1 isoform X1 [K14381]
  118379271: sequestosome-1-like isoform X1 [K14381]
  bcl2l13 (118395840): Bcl-2-like protein 13 [K15485]
  118401051: Bcl-2-like protein 13 [K15485]
  118377699: transcription factor EB-like isoform X1 [K15590]
  tfeb (118399866): transcription factor EB isoform X1 [K15590]
  118358458: serine/threonine-protein phosphatase PGAM5, mitochondrial-like [K15637; EC 3.1.3.16]
  118387711: serine/threonine-protein phosphatase PGAM5, mitochondrial-like [K15637; EC 3.1.3.16]
  118393373: serine/threonine-protein phosphatase PGAM5, mitochondrial-like isoform X2 [K15637; EC 3.1.3.16]
  118359992: mitochondrial ubiquitin ligase activator of NFKB 1-like isoform X1 [K15688; EC 2.3.2.27]
  mul1 (118360759): mitochondrial ubiquitin ligase activator of NFKB 1 [K15688; EC 2.3.2.27]
  118373384: mitochondrial ubiquitin ligase activator of nfkb 1-A-like [K15688; EC 2.3.2.27]
  mul3 (118374476): mitochondrial ubiquitin ligase activator of nfkb 1-A [K15688; EC 2.3.2.27]
  mul2 (118394917): mitochondrial ubiquitin ligase activator of nfkb 1-A [K15688; EC 2.3.2.27]
  118372741: dynamin-like 120 kDa protein, mitochondrial isoform X1 [K17079; EC 3.6.5.5]
  opa1 (118386962): dynamin-like 120 kDa protein, mitochondrial isoform X6 [K17079; EC 3.6.5.5]
  118358899: prohibitin-2-like [K17081]
  phb2b (118394155): prohibitin-2b [K17081]
  phb2a (118402445): prohibitin-2a isoform X1 [K17081]
  e2f1 (118359816): transcription factor E2F1 [K17454]
  118360914: transcription factor E2F1-like isoform X1 [K17454]
  tomm7 (127909916): mitochondrial import receptor subunit TOM7 [K17771]
  118368791: mitochondrial fission 1 protein-like [K17969]
  118377080: TBC1 domain family member 17 [K19945]
  118366279: optineurin [K19946]
  optn (118392398): optineurin [K19946]
  118358351: rab5 GDP/GTP exchange factor-like isoform X1 [K20131]
  si:dkey-238d18.4 (118373819): TBC1 domain family member 15 [K20168]
  118382491: TBC1 domain family member 15 [K20168]
  118395938: TBC1 domain family member 15 [K20168]
  118400980: TBC1 domain family member 15 [K20168]
  118366100: ubiquitin carboxyl-terminal hydrolase 15-like isoform X2 [K21343; EC 3.4.19.12]
  mfn1a (118401735): mitofusin-1 isoform X1 [K21356; EC 3.6.5.-]
  ulk1a (118358266): serine/threonine-protein kinase ULK1a isoform X1 [K21357; EC 2.7.11.1]
  118385507: serine/threonine-protein kinase ULK1-like isoform X1 [K21357; EC 2.7.11.1]
  118387480: serine/threonine-protein kinase ULK1-like isoform X5 [K21357; EC 2.7.11.1]
  118386912: Cbp/p300-interacting transactivator 2 [K21361]
  cited2 (118398647): Cbp/p300-interacting transactivator 2 [K21361]
  118402934: vacuolar fusion protein CCZ1, animal type [K27045]
